UMP biosynthesis via de novo pathway in Thelohanellus kitauei

Class: Pyrimidine metabolism. Proteins placed by automatic annotation (unreviewed entries).

Sub-pathway: orotate from (S)-dihydroorotate (quinone route)
Step 1 of 1: dihydroorotate dehydrogenase (quinone) (EC 1.3.5.2). Genes: RF11_13666 (A0A0C2JRB5)
  (S)-dihydroorotate + a quinone = orotate + a quinol [RHEA:30187]
